MapMan bin: External stimuli response > toxic compounds > halide
Species: Solanum tuberosum
Database: MapMan bin assignment (Mercator4 v7, UniTato)
Identifier: 26.8.3
Parent bin: External stimuli response > toxic compounds
Child terms with annotated genes: External stimuli response > toxic compounds > halide > halide methyltransferase *(HOL) (1)

External stimuli response > toxic compounds > halide > halide methyltransferase *(HOL) (1):
- Soltu.DM.08G006180
